# Glycerophospholipid metabolism - Mesomycoplasma lagogenitalium
KEGG pathway mlag00564
Organism: Mesomycoplasma lagogenitalium (Prokaryotes > Bacteria > Mycoplasmatota > Mesomycoplasma)
Derived from the reference map by orthology, which does not show that the pathway is active here.
Only part of this genome's gene assignments is listed here.
Class: Metabolism > Lipid metabolism

[Reactions]
sn-Glycerol 3-phosphate => 1-Acyl-sn-glycerol 3-phosphate. Acyl phosphate + sn-Glycerol 3-phosphate <=> 1-Acyl-sn-glycerol 3-phosphate + Orthophosphate (R12241, EC 2.3.1.275). Catalysed by acyl phosphate:glycerol-3-phosphate acyltransferase: plsY (QEG99_02540).
CDP-diacylglycerol => Phosphatidylglycerophosphate. CDP-diacylglycerol + sn-Glycerol 3-phosphate <=> CMP + Phosphatidylglycerophosphate (R01801, EC 2.7.8.5). Catalysed by CDP-diacylglycerol---glycerol-3-phosphate 3-phosphatidyltransferase: pgsA (QEG99_00810).
